Benzoate degradation - Lautropia mirabilis
KEGG pathway lmir00362
Organism: Lautropia mirabilis (Prokaryotes > Bacteria > Betaproteobacteria > Lautropia)
The steps and any description are KEGG's general ones. This genome's genes are matched to them by orthology.
Only part of this genome's gene assignments is listed here.
Class: Metabolism > Xenobiotics biodegradation and metabolism

Reactions
* Cyclohexane-1-carboxylate => trans-4-Hydroxycyclohexanecarboxylate. Cyclohexane-1-carboxylate + 2 Reduced ferredoxin + Oxygen + 2 H+ <=> trans-4-Hydroxycyclohexanecarboxylate + 2 Oxidized ferredoxin + H2O (R13327, EC 1.14.15.40). Catalysed by ferredoxin, 2Fe-2S: fdx_2 (NCTC12852_01780).
* 2-Hydroxy-2,4-pentadienoate => 4-Hydroxy-2-oxopentanoate. 2-Hydroxy-2,4-pentadienoate + H2O <=> 4-Hydroxy-2-oxopentanoate (R02601, EC 4.2.1.80). Catalysed by 2-keto-4-pentenoate hydratase: amnF (NCTC12852_00489).
* 3-Carboxy-cis,cis-muconate => 2-Carboxy-2,5-dihydro-5-oxofuran-2-acetate. 2-Carboxy-2,5-dihydro-5-oxofuran-2-acetate <=> 3-Carboxy-cis,cis-muconate (R03307, EC 5.5.1.2). Catalysed by 3-carboxy-cis,cis-muconate cycloisomerase: pcaB (NCTC12852_00492).
* 2-Carboxy-2,5-dihydro-5-oxofuran-2-acetate <=> 2-Oxo-2,3-dihydrofuran-5-acetate. 2-Carboxy-2,5-dihydro-5-oxofuran-2-acetate <=> 2-Oxo-2,3-dihydrofuran-5-acetate + CO2 (R03470, EC 4.1.1.44). Catalysed by 4-carboxymuconolactone decarboxylase: NCTC12852_02472.
* Glutaryl-CoA => Crotonoyl-CoA. Glutaryl-CoA + Electron-transferring flavoprotein <=> Crotonoyl-CoA + Reduced electron-transferring flavoprotein + CO2 (R02488, EC 1.3.8.6). Catalysed by glutaryl-CoA dehydrogenase: NCTC12852_02266.
* Crotonoyl-CoA => (S)-3-Hydroxybutanoyl-CoA. (S)-3-Hydroxybutanoyl-CoA <=> Crotonoyl-CoA + H2O (R03026, EC 4.2.1.17). Catalysed by enoyl-CoA hydratase: echA8_1 (NCTC12852_00010).
* (S)-3-Hydroxybutanoyl-CoA => Acetoacetyl-CoA. (S)-3-Hydroxybutanoyl-CoA + NADP+ <=> Acetoacetyl-CoA + NADPH + H+ (R01976, EC 1.1.1.157). Catalysed by 3-hydroxybutyryl-CoA dehydrogenase: fadB2 (NCTC12852_00641).
* Acetoacetyl-CoA => Acetyl-CoA. 2 Acetyl-CoA <=> CoA + Acetoacetyl-CoA (R00238, EC 2.3.1.9). Catalysed by acetyl-CoA C-acetyltransferase: thlA (NCTC12852_00396), NCTC12852_01561.
